Pectin degradation in Tahibacter aquaticus

Class: Glycan metabolism. Proteins placed by automatic annotation (unreviewed entries).

Sub-pathway: 2-dehydro-3-deoxy-D-gluconate from pectin
Step 1 of 5: pectinesterase (EC 3.1.1.11). Genes: DFR29_1176 (A0A4R6YND3)
  [(1->4)-alpha-D-galacturonosyl methyl ester](n) + n H2O = [(1->4)-alpha-D-galacturonosyl](n) + n methanol + n H(+) [RHEA:22380]
Step 4 of 5: 5-dehydro-4-deoxy-D-glucuronate isomerase (EC 5.3.1.17). Genes: kduI (DFR29_11715, A0A4V3DLF5)
  5-dehydro-4-deoxy-D-glucuronate = 3-deoxy-D-glycero-2,5-hexodiulosonate [RHEA:23896]
